Purine metabolism in Paenibacillus ottowii
Subsystem of 2315729.3 (emmamglass/ProbioticsAndWomensHealth), a genome-scale metabolic model of Paenibacillus ottowii. It holds 85 reactions and 140 genes.
The model file names no subsystems; reactions are grouped by the subsystem or pathway that their identifiers have in BiGG, VMH, KEGG or MetaCyc, so a group may be only a fragment of its pathway.
Identifiers like zpr:ZPR_2748 are KEGG genes, often of other species, which seem to stand in for this genome's matching genes.

reaction | equation | compartment | EC | gene rule | PMID
5'-Nucleotidase | AMP + H2O => Adenosine + Phosphate | cytosol | 3.1.3.5 | ibu:IB211_02953c or zpr:ZPR_2748 or saal:L336_0365 or pms:KNP414_06326 or ppol:X809_07520 or gen:GM3709_2910 or pste:PSTEL_08495 or pdh:B9T62_26490 or bthv:CQJ30_17140 or pste:PSTEL_07250 or ppm:PPSC2_08090 or ppoy:RE92_06280 or elm:ELI_2095 or bana:BARAN1_0251 or bln:Blon_2163 or csh:Closa_3590 | -
ADENOSINE-KINASE-RXN | ATP + Adenosine => ADP + AMP + H+ | cytosol | 2.7.1.20, 2.7.1.74 | ppq:PPSQR21_009210 | -
N-Ribosyladenine Ribohydrolase | H2O + Adenosine <=> Adenine + beta-D-Ribofuranose | cytosol | 3.2.2.1, 3.2.2.7 | ppy:PPE_04590 or ppy:PPE_04610 | -
Adenine aminohydrolase | H2O + H+ + Adenine <=> HYXN + NH3 | cytosol | 3.5.4.2 | ppq:PPSQR21_018660 or acin:CBP34_04590 or ppoy:RE92_13370 | -
Inosinase | H2O + Inosine <=> HYXN + beta-D-Ribofuranose | cytosol | 3.2.2.1, 3.2.2.2 | ppy:PPE_04590 or ppy:PPE_04610 | -
Inosine:Phosphate Alpha-D-Ribosyltransferase | HYXN + Ribose 1-phosphate => Phosphate + Inosine | cytosol | 2.4.2.1, 2.4.2.15 | ppq:PPSQR21_029660 or ppm:PPSC2_06560 or ppm:PPSC2_21840 | -
5'-AMP nucleotidase | IMP + H2O <=> Inosine + Phosphate | cytosol | 3.1.3.5, 3.1.3.99 | ibu:IB211_02953c or zpr:ZPR_2748 or saal:L336_0365 or pms:KNP414_06326 or ppol:X809_07520 or gen:GM3709_2910 or pste:PSTEL_08495 or pdh:B9T62_26490 or bthv:CQJ30_17140 or pste:PSTEL_07250 or ppm:PPSC2_08090 or ppoy:RE92_06280 or elm:ELI_2095 or bana:BARAN1_0251 or bln:Blon_2163 or csh:Closa_3590 | -
Deoxyinosine:orthophosphate ribosyltransferase | HYXN + deoxyribose-1-phosphate => Deoxyinosine + Phosphate | cytosol | 2.4.2.1, 2.4.2.4 | ppq:PPSQR21_029660 or ppm:PPSC2_21840 | -
Hypoxanthine Phosphoribosyltransferase | PRPP + HYXN => PPi + H+ + IMP | cytosol | 2.4.2.8 | ppm:PPSC2_00285 | -
ADENYLOSUCCINATE-SYNTHASE-RXN | GTP + L-Aspartate + IMP => Adenylosuccinate + Phosphate + GDP + 2 H+ | cytosol | 6.3.4.4 | ppq:PPSQR21_051410 | -
6-N-(1,2-dicarboxyethyl)AMP AMP-lyase | Adenylosuccinate <=> AMP + Fumarate | cytosol | 4.3.2.2 | ppq:PPSQR21_008240 | -
6-N-(1,2-Dicarboxyethyl)Amp Amp-Lyase | SAICAR <=> Fumarate + AICAR | cytosol | 4.3.2.2 | ppq:PPSQR21_008240 | -
10-Formyltetrahydrofolate:5'-phosphoribosyl-5-amino-4- | 10-Formyltetrahydrofolate + AICAR <=> FAICAR + Tetrahydrofolate | cytosol | 2.1.2.3 | ppoy:RE92_07720 | -
Phosphoribosylglycinamide Formyltransferase | 10-Formyltetrahydrofolate + GAR <=> H+ + Tetrahydrofolate + N-Formyl-GAR | cytosol | 2.1.2.2 | ppoy:RE92_22535 or ppq:PPSQR21_008330 | -
Phosphoribosylformylglycinamidine Synthase | N-Formyl-GAR + H2O + ATP + L-Glutamine => 5'-Phosphoribosylformylglycinamidine + ADP + Phosphate + L-Glutamate + H+ | cytosol | 6.3.5.3 | tnr:Thena_1233 or taci:TDSAC_1210 or hco:LOKO_01542 | -
Phosphoribosylformylglycinamidine Cyclo-Ligase | ATP + 5'-Phosphoribosylformylglycinamidine <=> ADP + Phosphate + H+ + AIR | cytosol | 6.3.3.1 | ppoy:RE92_07730 | -
5-Amino-1-(5-Phospho-D-Ribosyl)Imidazole:Carbon-Dioxide Ligase (Adp-Forming) | AIR + ATP + H2CO3 => 5-phosphoribosyl-5-carboxyaminoimidazole + ADP + Phosphate + 2 H+ | cytosol | 6.3.4.18 | ppoy:RE92_07775 | -
IMP 1,2-hydrolase (decyclizing) | FAICAR => H2O + IMP | cytosol | 2.1.2.3, 3.5.4.10 | ppoy:RE92_07720 | -
IMP dehydrogenase | H2O + NAD + IMP <=> NADH + H+ + XMP | cytosol | 1.1.1.205 | sapi:SAPIS_v1c01520 or mif:Metin_1180 or cau:Caur_0616 or ppq:PPSQR21_000880 | -
Xanthosine 5'-Phosphate Phosphohydrolase | XMP + H2O => Xanthosine + Phosphate | cytosol | 3.1.3.5 | ibu:IB211_02953c or zpr:ZPR_2748 or saal:L336_0365 or pms:KNP414_06326 or ppol:X809_07520 or gen:GM3709_2910 or pste:PSTEL_08495 or pdh:B9T62_26490 or bthv:CQJ30_17140 or pste:PSTEL_07250 or ppm:PPSC2_08090 or ppoy:RE92_06280 or elm:ELI_2095 or bana:BARAN1_0251 or bln:Blon_2163 or csh:Closa_3590 | -
RXN0-363 | H2O + Xanthosine <=> D-Ribose + XAN | cytosol | 3.2.2.1, 3.2.2.8 | ppy:PPE_04590 or ppy:PPE_04610 | -
Xmp:Pyrophosphate Phosphoribosyltransferase | XAN + PRPP => PPi + H+ + XMP | cytosol | 2.4.2.22, 2.4.2.8 | lbr:LVIS_1636 or ppq:PPSQR21_018130 or ppol:X809_41280 or ppm:PPSC2_00285 | -
Gmp Synthetase | ATP + NH3 + XMP => PPi + AMP + 3 H+ + GMP | cytosol | 6.3.4.1, 6.3.5.2 | ppm:PPSC2_04135 | -
5'-AMP nucleotidase | GMP + H2O <=> Guanosine + Phosphate | cytosol | 3.1.3.5 | ibu:IB211_02953c or zpr:ZPR_2748 or saal:L336_0365 or pms:KNP414_06326 or ppol:X809_07520 or gen:GM3709_2910 or pste:PSTEL_08495 or pdh:B9T62_26490 or bthv:CQJ30_17140 or pste:PSTEL_07250 or ppm:PPSC2_08090 or ppoy:RE92_06280 or elm:ELI_2095 or bana:BARAN1_0251 or bln:Blon_2163 or csh:Closa_3590 | -
Guanosine ribohydrolase | H2O + Guanosine <=> Guanine + beta-D-Ribofuranose | cytosol | 3.2.2.1 | ppy:PPE_04590 or ppy:PPE_04610 | -
Diphosphate 5-Phospho-Alpha-D-Ribosyltransferase | Guanine + PRPP => PPi + H+ + GMP | cytosol | 2.4.2.22, 2.4.2.7, 2.4.2.8 | syf:Synpcc7942_2454 or lbr:LVIS_1636 or ppm:PPSC2_19155 or ppq:PPSQR21_018130 or ppol:X809_41280 or ppm:PPSC2_00285 | -
Guanylate Kinase | ATP + H+ + GMP <=> GDP + ADP | cytosol | 2.7.4.8 | ppm:PPSC2_15460 | -
Deoxyguanosine:orthophosphate ribosyltransferase | Guanine + deoxyribose-1-phosphate => Phosphate + Deoxyguanosine | cytosol | 2.4.2.1, 2.4.2.4 | ppq:PPSQR21_029660 or ppm:PPSC2_21840 | -
ATP:deoxyguanosine 5'-phosphotransferase | ATP + Deoxyguanosine <=> ADP + H+ + dGMP | cytosol | 2.7.1.113 | ppm:PPSC2_04610 | -
2'-Deoxyguanosine 5'-monophosphate phosphohydrolase | dGMP + H2O => Deoxyguanosine + Phosphate | cytosol | 3.1.3.5 | ibu:IB211_02953c or zpr:ZPR_2748 or saal:L336_0365 or pms:KNP414_06326 or ppol:X809_07520 or gen:GM3709_2910 or pste:PSTEL_08495 or pdh:B9T62_26490 or bthv:CQJ30_17140 or pste:PSTEL_07250 or ppm:PPSC2_08090 or ppoy:RE92_06280 or elm:ELI_2095 or vrm:44547418_00296 or bana:BARAN1_0251 or bln:Blon_2163 or csh:Closa_3590 | -
dGTP triphosphohydrolase | H2O + dGTP <=> Triphosphate + Deoxyguanosine + H+ | cytosol | 3.1.5.1 | ppq:PPSQR21_011720 or por:APT59_07650 | -
Dgmp Phosphotransferase | ATP + H+ + dGMP <=> dGDP + ADP | cytosol | 2.7.4.12, 2.7.4.8 | ppm:PPSC2_15460 | -
2'-Deoxyguanosine 5'-diphosphate:oxidized-thioredoxin | GDP + trdrd <=> H2O + dGDP + trdox | cytosol | 1.17.4.1 | mkr:MKOR_38700 or ppm:PPSC2_09305 or pzi:CWO85_01355 or ppq:PPSQR21_005070 or ppoy:RE92_09230 or ppm:PPSC2_09300 | -
Dgdp Phosphotransferase | ATP + dGDP <=> ADP + dGTP | cytosol | 2.7.4.6 | ppm:PPSC2_14600 | -
2'-Deoxyguanosine 5'-triphosphate diphosphohydrolase | dGTP + H2O => PPi + 2 H+ + dGMP | cytosol | 3.6.1.-, 3.6.1.19 | ppm:PPSC2_19760 or gct:GC56T3_0826 | -
dATP:pyruvate O2-phosphotransferase | Phosphoenolpyruvate + H+ + dGDP <=> Pyruvate + dGTP | cytosol | 2.7.1.40 | ppq:PPSQR21_002950 or ppm:PPSC2_08250 | -
GTP:pyruvate 2-O-phosphotransferase | GDP + Phosphoenolpyruvate + H+ <=> Pyruvate + GTP | cytosol | 2.7.1.40 | ppq:PPSQR21_002950 or ppm:PPSC2_08250 | -
dATP:pyruvate 2-O-phosphotransferase | Phosphoenolpyruvate + H+ + dADP <=> Pyruvate + dATP | cytosol | 2.7.1.40 | ppq:PPSQR21_002950 or ppm:PPSC2_08250 | -
Dadp Phosphotransferase | ATP + dADP <=> dATP + ADP | cytosol | 2.7.4.6 | ppm:PPSC2_14600 | -
2'-Deoxyadenosine 5'-diphosphate:oxidized-thioredoxin | ADP + trdrd <=> H2O + dADP + trdox | cytosol | 1.17.4.1 | mkr:MKOR_38700 or ppm:PPSC2_09305 or pzi:CWO85_01355 or ppq:PPSQR21_005070 or ppoy:RE92_09230 or ppm:PPSC2_09300 | -
Atp:Damp Phosphotransferase | ATP + H+ + dAMP <=> dADP + ADP | cytosol | 2.7.4.11, 2.7.4.3 | ppm:PPSC2_22330 | -
Purine Nucleoside Phosphorylase | Guanine + Ribose 1-phosphate => Phosphate + Guanosine | cytosol | 2.4.2.1, 2.4.2.15 | ppq:PPSQR21_029660 or ppm:PPSC2_06560 or ppm:PPSC2_21840 | -
GMP synthase | H2O + ATP + L-Glutamine + XMP => PPi + AMP + L-Glutamate + 3 H+ + GMP | cytosol | 6.3.5.2 | ppm:PPSC2_04135 | -
Xanthosine:Orthophosphate Ribosyltransferase | XAN + Ribose 1-phosphate => Phosphate + Xanthosine | cytosol | 2.4.2.-, 2.4.2.1 | ppq:PPSQR21_029660 or ppm:PPSC2_06560 or ppm:PPSC2_21840 | -
ADENPRIBOSYLTRAN-RXN | PRPP + Adenine => PPi + AMP + H+ | cytosol | 2.4.2.7, 2.4.2.8 | syf:Synpcc7942_2454 or ppm:PPSC2_19155 or ppm:PPSC2_00285 | -
Purine Nucleoside Phosphorylase | Phosphate + Adenosine <=> Adenine + Ribose 1-phosphate | cytosol | 2.4.2.1 | ppq:PPSQR21_029660 or ppm:PPSC2_06560 or ppm:PPSC2_21840 | -
Deoxyadenosine:orthophosphate ribosyltransferase | Adenine + deoxyribose-1-phosphate => Phosphate + Deoxyadenosine | cytosol | 2.4.2.1 | ppq:PPSQR21_029660 or ppm:PPSC2_21840 | -
ATP:deoxyadenosine 5'-phosphotransferase | ATP + Deoxyadenosine <=> ADP + H+ + dAMP | cytosol | 2.7.1.76 | ppq:PPSQR21_009210 | -
2'-Deoxyadenosine 5'-monophosphate phosphohydrolase | dAMP + H2O => Deoxyadenosine + Phosphate | cytosol | 3.1.3.5 | ibu:IB211_02953c or zpr:ZPR_2748 or saal:L336_0365 or pms:KNP414_06326 or ppol:X809_07520 or gen:GM3709_2910 or pste:PSTEL_08495 or pdh:B9T62_26490 or bthv:CQJ30_17140 or pste:PSTEL_07250 or ppm:PPSC2_08090 or ppoy:RE92_06280 or elm:ELI_2095 or vrm:44547418_00296 or bana:BARAN1_0251 or bln:Blon_2163 or csh:Closa_3590 | -
Amp Phosphoribohydrolase | H2O + AMP <=> alpha-D-Ribose 5-phosphate + Adenine | cytosol | 3.2.2.4 | hso:HS_0850 | -
XTP pyrophosphohydrolase | XTP + H2O => PPi + 2 H+ + XMP | cytosol | 3.6.1.-, 3.6.1.19, 3.6.1.66 | ppm:PPSC2_19760 or gct:GC56T3_0826 | -
GTP diphosphohydrolase (diphosphate-forming) | GTP + H2O => PPi + 2 H+ + GMP | cytosol | 3.6.1.19, 3.6.1.8 | ppm:PPSC2_19760 or gct:GC56T3_0826 or pmob:HG718_07235 | -
ATP:carbamate phosphotransferase | ADP + 2 H+ + Carbamoylphosphate => ATP + CO2 + NH3 | cytosol | 2.7.2.2 | pta:HPL003_26865 | -
3.6.4.9-RXN | H2O + ATP => ADP + Phosphate + H+ | cytosol | 3.6.1.15, 3.6.1.3, 3.6.1.5 | pih:UB51_23910 or ddl:Desdi_1163 or bcat:BBCT_1342 or cmq:B840_02390 or ppq:PPSQR21_004290 or aaxa:NCTC10138_00241 or saf:SULAZ_1426 or gps:C427_1952 or cfm:BJL90_02685 or ssu:SSU05_0222 or pmob:HG718_07235 or hsd:SD1D_2346 | -
Adenylate Cyclase, Nucleus | ATP => cAMP + PPi + H+ | cytosol | 4.6.1.1 | lfs:HFV01_24045 or aba:Acid345_2395 or rhz:RHPLAN_22740 or mets:DK389_13105 or aaa:Acav_4566 or len:LEP3755_10520 or tig:THII_0449 or oac:Oscil6304_5106 or bof:FQV39_14950 or nos:Nos7107_2545 or cap:CLDAP_05270 or mcb:Mycch_4822 or dba:Dbac_0632 or bok:DM82_134 or lbo:LBWT_16550 or star:G3545_23690 or sulr:B649_05835 or smeg:C770_GR4pC0142 or arp:NIES39_E02730 or atm:ANT_09210 or rga:RGR602_CH00817 or fre:Franean1_6440 or ter:Tery_3412 or oxy:HCG48_15465 or grs:C7S20_09040 or moc:BB934_28650 or fri:FraEuI1c_6737 or lep:Lepto7376_4199 or dti:Desti_4098 | -
Adenosine 3',5'-Phosphate 5'-Nucleotidohydrolase, Nucleus | H2O + cAMP => AMP + H+ | cytosol | 3.1.4.17, 3.1.4.53 | fsy:FsymDg_3445 or ccoh:SAMEA4530647_0482 or bmeg:BG04_413 or niw:Nisw_07075 or pms:KNP414_03441 | -
Guanylate Cyclase, Nucleus | GTP => cGMP + PPi + H+ | cytosol | 4.6.1.1, 4.6.1.2 | lfs:HFV01_24045 or aba:Acid345_2395 or rhz:RHPLAN_22740 or mets:DK389_13105 or aaa:Acav_4566 or len:LEP3755_10520 or tig:THII_0449 or oac:Oscil6304_5106 or bof:FQV39_14950 or nos:Nos7107_2545 or cap:CLDAP_05270 or mcb:Mycch_4822 or dba:Dbac_0632 or bok:DM82_134 or lbo:LBWT_16550 or star:G3545_23690 or sulr:B649_05835 or smeg:C770_GR4pC0142 or arp:NIES39_E02730 or atm:ANT_09210 or rga:RGR602_CH00817 or fre:Franean1_6440 or ter:Tery_3412 or oxy:HCG48_15465 or grs:C7S20_09040 or moc:BB934_28650 or fri:FraEuI1c_6737 or lep:Lepto7376_4199 or dti:Desti_4098 | -
Adenylokinase | ATP + AMP + H+ <=> 2 ADP | cytosol | 2.7.4.3 | ppm:PPSC2_22330 | -
Glutamine Ribosylpyrophosphate 5-Phosphate Amidotransferase | PRPP + H2O + L-Glutamine => 5-Phosphoribosylamine + PPi + L-Glutamate + H+ | cytosol | 2.4.2.14 | ppm:PPSC2_04245 | -
Phosphoribosylglycinamide Synthetase | ATP + Glycine + 5-Phosphoribosylamine => ADP + Phosphate + H+ + GAR | cytosol | 6.3.4.13 | ppoy:RE92_07715 | -
2',3'-Cyclic GMP 3'-nucleotidohydrolase | 2',3'-Cyclic GMP + H2O <=> Gp + H+ | cytosol | 3.1.4.16 | pms:KNP414_06326 or ppq:PPSQR21_004370 or gen:GM3709_2910 or pste:PSTEL_08495 or pdh:B9T62_26490 or ppm:PPSC2_21775 or bthv:CQJ30_17140 | -
3'-nucleotidase (GMP) | H2O + Gp => Phosphate + Guanosine | cytosol | 3.1.3.6 | pms:KNP414_06326 or ppq:PPSQR21_004370 or gen:GM3709_2910 or pste:PSTEL_08495 or pdh:B9T62_26490 or ppm:PPSC2_21775 or bthv:CQJ30_17140 | -
2',3'-Cyclic AMP 3'-nucleotidohydrolase | 2',3'-Cyclic AMP + H2O <=> 3'-AMP + H+ | cytosol | 3.1.4.16 | pms:KNP414_06326 or ppq:PPSQR21_004370 or gen:GM3709_2910 or pste:PSTEL_08495 or pdh:B9T62_26490 or ppm:PPSC2_21775 or bthv:CQJ30_17140 | -
3'-Adenosine monophosphate phosphohydrolase | H2O + 3'-AMP => Phosphate + Adenosine | cytosol | 3.1.3.6 | pms:KNP414_06326 or ppq:PPSQR21_004370 or gen:GM3709_2910 or pste:PSTEL_08495 or pdh:B9T62_26490 or ppm:PPSC2_21775 or bthv:CQJ30_17140 | -
1-(5'-Phosphoribosyl)-5-Amino-4-Imidazolecarboxamide:Pyrophosphate Phosphoribosyltransferase | 5-Amino-4-imidazolecarboxyamide + PRPP => AICAR + PPi + H+ | cytosol | 2.4.2.7 | syf:Synpcc7942_2454 or ppm:PPSC2_19155 | -
Sulfate Adenylyltransferase | APS + PPi => Sulfate + ATP | cytosol | 2.7.7.4 | aol:S58_11700 or bomb:GT348_07960 or mee:DA075_27050 or aoz:HUE56_19560 or nio:NITINOP_1277 or ppm:PPSC2_22265 or cell:CBR65_02990 or pmob:HG718_01310 or brk:CWS35_01960 | -
Adenylylsulfate Kinase | ATP + APS <=> 3-phosphoadenylylsulfate + ADP + H+ | cytosol | 2.7.1.25 | aol:S58_11700 or bomb:GT348_07960 or aoz:HUE56_19560 or nio:NITINOP_1277 or ppq:PPSQR21_025910 or pmob:HG718_01310 or brk:CWS35_01960 | -
ATP:IDP phosphotransferase | IDP + ATP <=> ADP + ITP | cytosol | 2.7.4.6 | ppm:PPSC2_14600 | -
Inosine 5'-triphosphate pyrophosphohydrolase | ITP + H2O => PPi + 2 H+ + IMP | cytosol | 3.6.1.-, 3.6.1.19, 3.6.1.8 | ppm:PPSC2_19760 or gct:GC56T3_0826 or pmob:HG718_07235 | -
ATP:ADP phosphatransferase | => | several | - | ppm:PPSC2_14600 | - Closed in the default model.
Gdp Phosphotransferase | ATP + GDP <=> ADP + GTP | cytosol | 2.7.4.6 | ppm:PPSC2_14600 | -
Atp:Didp Phosphotransferase | dIDP + ATP <=> dITP + ADP | cytosol | 2.7.4.6 | ppm:PPSC2_14600 | -
2'-Deoxyinosine-5'-triphosphate pyrophosphohydrolase | dITP + H2O => dIMP + PPi + 2 H+ | cytosol | 3.6.1.-, 3.6.1.19 | ppm:PPSC2_19760 or gct:GC56T3_0826 | -
Gtp Diphosphokinase | ATP + GTP <=> Guanosine 5'-triphosphate,3'-diphosphate + AMP + 2 H+ | cytosol | 2.7.6.5 | ppol:X809_36405 or ppm:PPSC2_09065 or ppm:PPSC2_19140 or ppm:PPSC2_03020 | -
Guanosine-5'-Triphosphate,3'-Diphosphate Pyrophosphatase | H2O + Guanosine 5'-triphosphate,3'-diphosphate => Guanosine 3',5'-bis(diphosphate) + Phosphate + H+ | cytosol | 3.6.1.11, 3.6.1.40 | ppm:PPSC2_20410 or tav:G4V39_10830 | -
Guanosine-3',5'-bis(diphosphate) 3'-pyrophosphohydrolase | H2O + Guanosine 3',5'-bis(diphosphate) => PPi + GDP | cytosol | 3.1.7.2 | ppm:PPSC2_19140 | -
APS:ATP adenylyltransferase | ATP + APS => Sulfate + H+ + AppppA | cytosol | 2.7.7.53 | suli:C1J05_04215 or mste:MSTE_01750 | -
Bis(5'-Nucleosyl)-Tetraphosphatase (Symmetrical) | AppppA + H2O <=> 2 ADP | cytosol | 3.6.1.41 | bha:BH2845 | -
P1,P4-Bis(5'-Adenosyl)-Tetraphosphate Adenylohydrolase | H2O + AppppA <=> ATP + AMP + H+ | cytosol | 3.6.1.17, 3.6.1.61 | tco:Theco_2395 | -
ADP:ATP adenylyltransferase | ATP + ADP => Phosphate + H+ + AppppA | cytosol | 2.7.7.53 | suli:C1J05_04215 or mste:MSTE_01750 | -
Urate,Nadh:Oxygen Oxidoreductase (5-Hydroxyisourate Forming) | Urate + NADH + O2 + H+ => 5-Hydroxyisourate + H2O + NAD | cytosol | 1.14.13.113 | kgy:EHF36_08190 | -
5-carboxyamino-1-(5-phospho-D-ribosyl)imidazole carboxymutase | 5'-Phosphoribosyl-4-carboxy-5-aminoimidazole => H+ + 5-phosphoribosyl-5-carboxyaminoimidazole | cytosol | 5.4.99.18 | ppm:PPSC2_04205 | -
Adp-Ribose Pyrophosphatase | ADPribose + H2O => AMP + 2 H+ + ribose-5-phosphate | cytosol | 3.6.1.-, 3.6.1.13, 3.6.1.21 | ppoy:RE92_21770 | -
Phosphoribosylaminoimidazole-Succinocarboxamide Synthetase | ATP + L-Aspartate + 5'-Phosphoribosyl-4-carboxy-5-aminoimidazole => ADP + Phosphate + 2 H+ + SAICAR | cytosol | 6.3.2.6 | ppoy:RE92_07760 or mik:FOE78_19025 | -
ATP Pyrophosphatase | H2O + ATP => PPi + AMP + 2 H+ | cytosol | 3.6.1.8 | pmob:HG718_07235 | -